DUMP biosynthesis in Mycolicibacterium doricum

Class: Pyrimidine metabolism. Proteins placed by automatic annotation (unreviewed entries).

Sub-pathway: dUMP from dCTP
Step 1 of 1: dCTP deaminase (dUMP-forming) (EC 3.5.4.30). Genes: dcd (AWC01_07105, A0A1X1TEX6)
  dCTP + 2 H2O = dUMP + NH4(+) + diphosphate [RHEA:19205]

Sub-pathway: dUMP from dCTP (dUTP route)
Step 2 of 2: dUTP diphosphatase (EC 3.6.1.23). Genes: dut (AWC01_11060, A0A1X1T7X5)
  dUTP + H2O = dUMP + diphosphate + H(+) [RHEA:10248]
